Sulfur metabolism - Sphingomonas morindae
KEGG pathway smor00920
Organism: Sphingomonas morindae (Prokaryotes > Bacteria > Alphaproteobacteria > Sphingomonas)
The steps and any description are KEGG's general ones. This genome's genes are matched to them by orthology.
Only part of this genome's gene assignments is listed here.
Class: Metabolism > Energy metabolism

Sulfur is an essential element for life and the metabolism of organic sulfur compounds plays an important role in the global sulfur cycle. Sulfur occurs in various oxidation states ranging from +6 in sulfate to -2 in sulfide (H2S). Sulfate reduction can occur in both an energy consuming assimilatory pathway and an energy producing dissimilatory pathway. The assimilatory pathway, which is found in a wide range of organisms, produces reduced sulfur compounds for the biosynthesis of S-containing amino acids and does not lead to direct excretion of sulfide. In the dissimilatory pathway, which is restricted to obligatory anaerobic bacterial and archaeal lineages, sulfate (or sulfur) is the terminal electron acceptor of the respiratory chain producing large quantities of inorganic sulfide. Both pathways start from the activation of sulfate by reaction with ATP to form adenylyl sulfate (APS). In the assimilatory pathway APS is converted to 3'-phosphoadenylyl sulfate (PAPS) and then reduced to sulfite, and sulfite is further reduced to sulfide by the assimilatory sulfite reductase. In the dissimilatory pathway APS is directly reduced to sulfite, and sulfite is further reduced to sulfide by the dissimilatory sulfite reductase. The capacity for oxidation of sulfur is quite widespread among bacteria and archaea, comprising phototrophs and chemolithoautotrophs. The SOX (sulfur-oxidation) system is a well-known sulfur oxidation pathway and is found in both photosynthetic and non-photosynthetic sulfur-oxidizing bacteria. Green sulfur bacteria and purple sulfur bacteria carry out anoxygenic photosynthesis with reduced sulfur compounds such as sulfide and elemental sulfur, as well as thiosulfate (in some species with the SOX system), as the electron donor for photoautotrophic growth. In some chemolithoautotrophic sulfur oxidizers (such as Thiobacillus denitrificans), it has been suggested that dissimilatory sulfur reduction enzymes operate in the reverse direction, forming a sulfur oxidation pathway from sulfite to APS and then to sulfate.

Cysteine biosynthesis, serine => cysteine (module M00021, complete in this genome):
(1) L-Serine => O-Acetyl-L-serine. L-Serine + Acetyl-CoA <=> O-Acetyl-L-serine + CoA (R00586, EC 2.3.1.30). Catalysed by serine O-acetyltransferase: LHA26_08510, LHA26_13740.
(2) O-Acetyl-L-serine + Hydrogen sulfide => L-Cysteine. O-Acetyl-L-serine + Hydrogen sulfide <=> L-Cysteine + Acetate (R00897, EC 2.5.1.47). Catalysed by cysteine synthase: LHA26_03990, cysK (LHA26_12785).

Assimilatory sulfate reduction, sulfate => H2S (module M00176, partly present):
(1) Sulfate <=> Adenylyl sulfate. ATP + Sulfate <=> Diphosphate + Adenylyl sulfate (R00529, EC 2.7.7.4). Catalysed by bifunctional enzyme CysN/CysC: cysN (LHA26_11610); sulfate adenylyltransferase subunit 2: cysD (LHA26_11615).
(2) Adenylyl sulfate => 3'-Phosphoadenylyl sulfate. ATP + Adenylyl sulfate <=> ADP + 3'-Phosphoadenylyl sulfate (R00509, EC 2.7.1.25). Catalysed by bifunctional enzyme CysN/CysC: cysN.
(3) 3'-Phosphoadenylyl sulfate => Sulfite. Thioredoxin + 3'-Phosphoadenylyl sulfate <=> Thioredoxin disulfide + Sulfite + Adenosine 3',5'-bisphosphate (R02021, EC 1.8.4.8). Catalysed by phosphoadenosine phosphosulfate reductase: LHA26_01180.
(4) Sulfite <=> Hydrogen sulfide. Hydrogen sulfide + 3 NADP+ + 3 H2O <=> Sulfite + 3 NADPH + 3 H+ (R00858, EC 1.8.1.2). Catalysed by sulfite reductase (NADPH) hemoprotein beta-component: LHA26_01170.

Further reactions:
* 3-(Methylthio)propanoyl-CoA => 3-(Methylthio)acryloyl-CoA. 3-(Methylthio)propanoyl-CoA + Acceptor <=> 3-(Methylthio)acryloyl-CoA + Reduced acceptor (R11130, EC 1.3.99.41). Catalysed by 3-(methylsulfanyl)propanoyl-CoA dehydrogenase: LHA26_10390.
* 3'-Phosphoadenylyl sulfate => Adenylyl sulfate. 3'-Phosphoadenylyl sulfate + H2O <=> Adenylyl sulfate + Orthophosphate (R00508, EC 3.1.3.7). Catalysed by 3'(2'), 5'-bisphosphate nucleotidase: cysQ (LHA26_11620).
* Thiosulfate => Sulfite. Thiosulfate + Cyanide ion <=> Sulfite + Thiocyanate (R01931, EC 2.8.1.1). Catalysed by thiosulfate/3-mercaptopyruvate sulfurtransferase: LHA26_08395.
* L-Homoserine => O-Succinyl-L-homoserine. Succinyl-CoA + L-Homoserine <=> CoA + O-Succinyl-L-homoserine (R01777, EC 2.3.1.46). Catalysed by homoserine O-acetyltransferase/O-succinyltransferase: LHA26_04940.
* Alkanesulfonate => Sulfite. Alkanesulfonate + Reduced FMN + Oxygen <=> Aldehyde + FMN + Sulfite + H2O (R07210, EC 1.14.14.5). Catalysed by FMN reductase: LHA26_11525; alkanesulfonate monooxygenase: LHA26_18225.
* Dimethyl sulfone => Methanesulfonic acid. Dimethyl sulfone + 2 Reduced FMN + 2 Oxygen <=> Methanesulfonic acid + Formaldehyde + 2 FMN + 2 H2O (R10203, EC 1.14.14.35). Catalysed by dimethylsulfone monooxygenase: LHA26_02665.
* Methanesulfonic acid => Sulfite. Methanesulfonic acid + Reduced FMN + Oxygen <=> FMN + Sulfite + H2O + Formaldehyde (R10206, EC 1.14.14.34, 1.14.14.5). Catalysed by FMN reductase: LHA26_11525; alkanesulfonate monooxygenase: LHA26_18225.

Other genes on the map:
* cysA (LHA26_07305): sulfate ABC transporter ATP-binding protein [K02045; EC 7.3.2.3]
* cysT (LHA26_07315): sulfate/thiosulfate transport system permease protein [K02046]
* cysW (LHA26_07310): sulfate/thiosulfate transport system permease protein [K02047]
* LHA26_18205: ABC transporter substrate-binding protein [K15553]
* LHA26_18195: ABC transporter ATP-binding protein [K15555; EC 7.6.2.14]
* LHA26_07320: sulfate ABC transporter substrate-binding protein [K23163]

Modules complete in this genome:
* Cysteine biosynthesis, serine => cysteine (M00021)
